Tricarboxylic acid cycle in Halanaerobium kushneri

Class: Carbohydrate metabolism. Proteins placed by automatic annotation (unreviewed entries).

Sub-pathway: (S)-malate from fumarate
Step 1 of 1: fumarate hydratase (EC 4.2.1.2). Genes: fumC (SAMN05421834_10576, A0A1N6TGV8)
  (S)-malate = fumarate + H2O [RHEA:12460]

Not placed at a step:
Other members. Genes: SAMN05421834_10124 (A0A1N6PB07), SAMN05421834_10891 (A0A1N6VSJ7)
